Pyridoxal phosphate biosynthesis in Ciceribacter thiooxidans F43B

Genome GCF_014126615.1 (Alphaproteobacteria); 6 of 8 orthologous groups present.

- PdxB, 4-phosphoerythronate dehydrogenase (COG1052; EC 1.1.1.290): H4I97_RS02055 (WP_182306302.1, 318 aa), H4I97_RS02640 (WP_182306405.1, 322 aa), H4I97_RS16840 (WP_182305756.1, 334 aa), H4I97_RS18545 (WP_244658865.1, 337 aa)
- dxs, Deoxyxylulose-5-phosphate synthase (COG1154; EC 2.2.1.7): H4I97_RS12885 (WP_182305054.1, 639 aa)
- pdxA, 4-hydroxy-L-threonine phosphate dehydrogenase PdxA (COG1995; EC 1.1.1.262): H4I97_RS10610 (WP_182304594.1, 341 aa), H4I97_RS22750 (WP_182307966.1, 330 aa)
- pdxJ, Pyridoxine 5'-phosphate synthase PdxJ (COG0854; EC 2.6.99.2): H4I97_RS05635 (WP_182306940.1, 250 aa)
- pdxK, Pyridoxal/pyridoxine/pyridoxamine kinase (COG2240; EC 2.7.1.35): H4I97_RS17520 (WP_182305866.1, 293 aa), H4I97_RS20030 (WP_182308674.1, 286 aa)
- pdxH, Pyridoxine/pyridoxamine 5'-phosphate oxidase (COG0259; EC 1.4.3.5): H4I97_RS12715 (WP_148175626.1, 206 aa)
Not found in this genome: SNZ1 (COG0214), SNZ2 (COG0311)
